Nicotinate and nicotinamide metabolism in unclassified Ruminococcaceae (metagenomic species pangenome msp_0400)
Subsystem of Gut microbiome atlas model msp_0400, a genome-scale metabolic model of unclassified Ruminococcaceae (metagenomic species pangenome msp_0400). It holds 15 reactions.
The model file names no subsystems; reactions are grouped by the subsystem or pathway that their identifiers have in BiGG, VMH, KEGG or MetaCyc, so a group may be only a fragment of its pathway.

- ATP + NAD -> NADP + ADP in the cytosol. ATP:NAD+ 2'-phosphotransferase (EC 2.7.1.23), no gene assigned.
- ATP + Nicotinamide ribonucleotide <-> NAD + PPi in the cytosol. ATP:nicotinamide-nucleotide adenylyltransferase (EC 2.7.7.1, 2.7.7.18), no gene assigned.
- O2 + L-Aspartate -> H2O2 + H+ + Iminoaspartate in the cytosol. L-aspartate oxidase (EC 1.4.3.16), no gene assigned.
- Glycerone-phosphate + Iminoaspartate -> 2 H2O + Phosphate + H+ + Quinolinate in the cytosol. quinolinate synthase (EC 2.5.1.72), no gene assigned.
- CO2 + PPi + Nicotinate ribonucleotide <-> 2 H+ + PRPP + Quinolinate in the cytosol. Nicotinate-nucleotide:pyrophosphate phosphoribosyltransferase (EC 2.4.2.19), no gene assigned.
- PPi + Nicotinate ribonucleotide <-> H+ + PRPP + Niacin in the cytosol. Nicotinate D-ribonucleotide:pyrophosphate phosphoribosyltransferase (EC 2.4.2.11), no gene assigned.
- Phosphate + Nicotinate D-ribonucleoside <-> Niacin + Ribose 1-phosphate in the cytosol. Nicotinate D-ribonucleoside:orthophosphate ribosyltransferase (EC 2.4.2.1), no gene assigned.
- Phosphate + N-Ribosylnicotinamide <-> Nicotinamide + Ribose 1-phosphate in the cytosol. N-Ribosylnicotinamide:orthophosphate ribosyltransferase (EC 2.4.2.1), no gene assigned.
- H2O + Nicotinamide -> NH3 + Niacin in the cytosol. Nicotinamide amidohydrolase (EC 3.5.1.19), no gene assigned.
- H2O + Nicotinamide ribonucleotide -> NH3 + Nicotinate ribonucleotide in the cytosol. Nicotinamide-D-ribonucleotide amidohydrolase (EC 3.5.1.42), no gene assigned.
- ATP + Nicotinate ribonucleotide <-> PPi + Deamido-NAD in the cytosol. ATP:nicotinamide-nucleotide adenylyltransferase (EC 2.7.7.1, 2.7.7.18), no gene assigned.
- H2O + ATP + L-Glutamine + Deamido-NAD -> NAD + PPi + AMP + L-Glutamate in the cytosol. Deamido-NAD+:L-glutamine amido-ligase (AMP-forming) (EC 6.3.5.1), no gene assigned.
- H2O + Nicotinate ribonucleotide -> Phosphate + H+ + Nicotinate D-ribonucleoside in the cytosol. Nicotinate D-ribonucleotide phosphohydrolase (EC 3.1.3.5), no gene assigned.
- H2O + Nicotinamide ribonucleotide -> Phosphate + H+ + N-Ribosylnicotinamide in the cytosol. Nicotinamide ribonucleotide phosphohydrolase (EC 3.1.3.5), no gene assigned.
- H2O + N-Ribosylnicotinamide -> H+ + D-Ribose + Nicotinamide in the cytosol. N-Ribosylnicotinamide ribohydrolase (EC 3.2.2.1), no gene assigned.